Type X secretion system in Abyssalbus ytuae MT3330

Genome GCF_022807975.1 (Bacteroidota); 1 of 6 orthologous groups present.

- ZliS, Type X secretion system component, combines lysozyme-like N-acetylmuramidase GH108 and peptidoglycan hydrolase domains (COG3926): MQE35_RS04685 (WP_255845126.1, 202 aa)
Not found in this genome: ChiW (COG6077), ChiX (COG6078), ChiY (COG6079), ChiZ (COG6080), LydA (COG6081)
